Pathway: ABC transporters - Paracoccus saliphilus
KEGG pathway psap02010
Organism: Paracoccus saliphilus (Prokaryotes > Bacteria > Alphaproteobacteria > Paracoccus)
Derived from the reference map by orthology, which does not show that the pathway is active here.
Class: Environmental Information Processing > Membrane transport

The ATP-binding cassette (ABC) transporters form one of the largest known protein families, and are widespread in bacteria, archaea, and eukaryotes. They couple ATP hydrolysis to active transport of a wide variety of substrates such as ions, sugars, lipids, sterols, peptides, proteins, and drugs. The structure of a prokaryotic ABC transporter usually consists of three components; typically two integral membrane proteins each having six transmembrane segments, two peripheral proteins that bind and hydrolyze ATP, and a periplasmic (or lipoprotein) substrate-binding protein. Many of the genes for the three components form operons as in fact observed in many bacterial and archaeal genomes. On the other hand, in a typical eukaryotic ABC transporter, the membrane spanning protein and the ATP-binding protein are fused, forming a multi-domain protein with the membrane-spanning domain (MSD) and the nucleotide-binding domain (NBD).

## Interactions and regulation (reference wiring, genes placed by orthology)
Orthophosphate is linked to the complex of JHX88_08990 [pstB]/JHX88_15070 [pstB] + pstA + pstC + JHX88_08930 [pstS]/JHX88_08975 [pstS]/JHX88_15085 [pstS] (relation type not given).
Tungstate is linked to the complex of JHX88_20230 [tupC] + JHX88_20235 [tupB] + JHX88_14340 [tupA] (relation type not given).
L-Glutamine is linked to the complex of JHX88_15100 [glnQ] + JHX88_15095 [glnP] + JHX88_15090 [glnH] (relation type not given).
Orthophosphoric monoester is linked to the complex of phnC + phnE + phnD (relation type not given).
Spermidine/Putrescine is linked to the complex of JHX88_05165 [potA] + JHX88_05155 [potB] + JHX88_05160 [potC] + JHX88_12290 [potD] (relation type not given).
Thiamine is linked to the complex of JHX88_00785 [thiQ] + JHX88_00790 [thiP] + JHX88_00795 [thiB] (relation type not given).
Fe3+ is linked to the complex of JHX88_04925 [afuC]/JHX88_17050 [afuC]/JHX88_20580 [afuC] + JHX88_04915 [afuB]/JHX88_05890 [afuB]/JHX88_17055 [afuB] + JHX88_04920 [afuA] group (JHX88_04920 [afuA], JHX88_09625 [afuA], JHX88_13325 [afuA], JHX88_17060 [afuA]) (relation type not given).
Molybdate is linked to the complex of modC + modB + modA (relation type not given).
L-Amino acid is linked to the complex of JHX88_10455 [aapP]/JHX88_10815 [aapP]/JHX88_15385 [aapP] + JHX88_10450 [aapM]/JHX88_10820 [aapM]/JHX88_15390 [aapM] + JHX88_10445 [aapQ]/JHX88_10825 [aapQ]/JHX88_15395 [aapQ] + JHX88_10440 [aapJ]/JHX88_10830 [aapJ]/JHX88_15400 [aapJ] (relation type not given).
S-Methyl-L-cysteine is linked to the complex of JHX88_02040 [yxeO] + JHX88_02045 [yxeN] + JHX88_02050 [yxeM] (relation type not given).
Maltose/Maltodextrin is linked to ugpC group (ugpC, JHX88_07875 [malK], JHX88_15195 [malK], JHX88_19400 [malK]) (relation type not given).
Betaine/Choline/L-Proline is linked to the complex of choV/JHX88_20690 [proV] + choW/JHX88_20685 [proW] + choX/JHX88_13060 [proX]/JHX88_20680 [proX] (relation type not given).
Betaine/Choline/L-Proline is linked to the complex of JHX88_00320 [opuA]/JHX88_16770 [opuA] + JHX88_00315 [opuBD] group (JHX88_00315 [opuBD], JHX88_00330 [opuBD], JHX88_16765 [opuBD], JHX88_16775 [opuBD]) + JHX88_00310 [opuC]/JHX88_16760 [opuC] (relation type not given).
Galactose oligosaccharide/Cyclomaltodextrin/Maltodextrin is linked to ugpC group (relation type not given).
L-Valine/L-Leucine/L-Isoleucine is linked to the complex of JHX88_10035 [livF]/JHX88_13755 [livF]/JHX88_18950 [livF] + JHX88_10040 [livG]/JHX88_13750 [livG]/JHX88_18970 [livG] + JHX88_10045 [livM]/JHX88_13765 [livM]/JHX88_18960 [livM] + JHX88_10050 [livH]/JHX88_13760 [livH]/JHX88_18965 [livH] + JHX88_10055 [livK] group (JHX88_10055 [livK], JHX88_13745 [livK], JHX88_18955 [livK], JHX88_20410 [livK]) (relation type not given).
Melibiose/Raffinose/Isomaltotriose is linked to the complex of ugpC + JHX88_17585 [msmG] + JHX88_17580 [msmF] + JHX88_17575 [msmE] (relation type not given).
Mannitol/D-Sorbitol is linked to the complex of ugpC group + JHX88_07880 [smoG] + JHX88_07885 [smoF] + JHX88_07890 [smoE] (relation type not given).
Sucrose/Maltose/alpha,alpha-Trehalose is linked to the complex of JHX88_00900 [aglE] + ugpC + JHX88_00910 [aglG] + JHX88_00905 [aglF] (relation type not given).
Oligopeptide is linked to the complex of JHX88_04850 [oppF] + oppD/JHX88_03200 [oppD] + JHX88_04860 [oppC] + oppB + JHX88_04870 [oppA] (relation type not given).
Dipeptide/Heme/5-Aminolevulinate is linked to the complex of JHX88_16925 [dppF] + JHX88_16920 [dppD] + JHX88_16915 [dppC] + JHX88_16910 [dppB] + JHX88_11515 [dppA]/JHX88_16900 [dppA] (relation type not given).
alpha,alpha-Trehalose/Maltose is linked to ugpC group (relation type not given).
Glutathione is linked to the complex of JHX88_00580 [gsiA] + JHX88_00565 [gsiD] + gsiC + JHX88_00575 [gsiB] (relation type not given).
Cellobiose is linked to ugpC (relation type not given).
alpha-1,5-L-Arabinobiose/alpha-1,5-L-Arabinotriose/alpha-1,5-L-Arabinotetraose is linked to ugpC (relation type not given).
Chitobiose is linked to ugpC (relation type not given).
D-Glucose/D-Mannose is linked to the complex of ugpC + JHX88_05420 [gtsC] + JHX88_05425 [gtsB] + JHX88_05430 [gtsA] (relation type not given).
Adenosine/Inosine/Uridine is linked to the complex of JHX88_03410 [bmpA]/JHX88_16420 [bmpA] + JHX88_03415 [nupC]/JHX88_16440 [nupC] + JHX88_03425 [nupA]/JHX88_16425 [nupA] + JHX88_03420 [nupB]/JHX88_16430 [nupB] (relation type not given).
D-Xylose is linked to the complex of JHX88_04990 [xylG] + JHX88_04995 [xylH] + JHX88_04985 [xylF] (relation type not given).
AI-2/D-Ribose/D-Xylose is linked to the complex of JHX88_04200 [rbsA]/JHX88_20190 [rbsA] + JHX88_04205 [rbsC]/JHX88_20185 [rbsC] + JHX88_04210 [rbsB]/JHX88_20180 [rbsB] (relation type not given).
D-Galactofuranose is linked to the complex of JHX88_03680 [ytfQ] + JHX88_03685 [ytfR] + yjfF/JHX88_03690 [ytfT] (relation type not given).
D-Fructose is linked to the complex of JHX88_00620 [frcA] + JHX88_00615 [frcC] + JHX88_00610 [frcB] (relation type not given).
D-Rhamnose is linked to the complex of JHX88_15830 [rhaT] + JHX88_15840 [rhaQ] + JHX88_15835 [rhaP] + rhaS (relation type not given).
Erythritol is linked to the complex of JHX88_15330 [eryE]/JHX88_17190 [eryE] + JHX88_15325 [eryF]/JHX88_17185 [eryF] + JHX88_15340 [eryG]/JHX88_17180 [eryG] (relation type not given).
sn-Glycerol 3-phosphate is linked to the complex of JHX88_02815 [ugpC] + ugpE + ugpA + ugpB (relation type not given).
myo-Inositol is linked to the complex of JHX88_11040 [inositol transport system ATP-binding protein] + JHX88_11045 [inositol transport system permease protein] + JHX88_11035 [inositol transport system substrate-binding protein]/JHX88_11050 [inositol transport system substrate-binding protein] (relation type not given).
Glycerol is linked to the complex of JHX88_00745 [glpS] + JHX88_00760 [glpQ] + JHX88_00755 [glpP] + JHX88_00770 [glpV] + JHX88_00750 [glpT] (relation type not given).

## Genes
JHX88_14340: substrate-binding domain-containing protein [K05772]
JHX88_20235: ABC transporter permease [K05773]
JHX88_20230: ATP-binding cassette domain-containing protein [K06857; EC 7.3.2.6]
modA (JHX88_08685): molybdate ABC transporter substrate-binding protein [K02020]
modB (JHX88_08680): molybdate ABC transporter permease subunit [K02018]
modC (JHX88_08675): molybdenum ABC transporter ATP-binding protein [K02017; EC 7.3.2.5]
JHX88_04920: ABC transporter substrate-binding protein [K02012]
JHX88_09625: ABC transporter substrate-binding protein [K02012]
JHX88_13325: Fe(3+) ABC transporter substrate-binding protein [K02012]
JHX88_17060: ABC transporter substrate-binding protein [K02012]
JHX88_04915: iron ABC transporter permease [K02011]
JHX88_05890: iron ABC transporter permease [K02011]
JHX88_17055: iron ABC transporter permease [K02011]
JHX88_04925: ABC transporter ATP-binding protein [K02010; EC 7.2.2.7]
JHX88_17050: ABC transporter ATP-binding protein [K02010; EC 7.2.2.7]
JHX88_20580: ABC transporter ATP-binding protein [K02010; EC 7.2.2.7]
JHX88_00795: thiamine ABC transporter substrate-binding protein [K02064]
JHX88_00790: thiamine/thiamine pyrophosphate ABC transporter permease ThiP [K02063]
JHX88_00785: ATP-binding cassette domain-containing protein [K02062; EC 7.6.2.15]
JHX88_12290: extracellular solute-binding protein [K11069]
JHX88_05160: ABC transporter permease [K11070]
JHX88_05155: ABC transporter permease [K11071]
JHX88_05165: ABC transporter ATP-binding protein [K11072; EC 7.6.2.11]
JHX88_13060: choline ABC transporter substrate-binding protein [K02002]
choX (JHX88_18695): choline ABC transporter substrate-binding protein [K02002]
JHX88_20680: ABC transporter substrate-binding protein [K02002]
choW (JHX88_13065): choline ABC transporter permease subunit [K02001]
JHX88_20685: ABC transporter permease subunit [K02001]
choV (JHX88_13070): choline ABC transporter ATP-binding protein [K02000; EC 7.6.2.9]
JHX88_20690: betaine/proline/choline family ABC transporter ATP-binding protein [K02000; EC 7.6.2.9]
JHX88_00310: glycine betaine ABC transporter substrate-binding protein [K05845]
JHX88_16760: ABC transporter substrate-binding protein [K05845]
JHX88_00315: ABC transporter permease [K05846]
JHX88_00330: ABC transporter permease [K05846]
JHX88_16765: ABC transporter permease [K05846]
JHX88_16775: ABC transporter permease [K05846]
JHX88_00320: ABC transporter ATP-binding protein [K05847; EC 7.6.2.9]
JHX88_16770: ABC transporter ATP-binding protein [K05847; EC 7.6.2.9]
JHX88_07875: ABC transporter ATP-binding protein [K10111; EC 7.5.2.-]
ugpC (JHX88_14480): sn-glycerol-3-phosphate ABC transporter ATP-binding protein UgpC [K10111; EC 7.5.2.-]
JHX88_15195: ABC transporter ATP-binding protein [K10111; EC 7.5.2.-]
JHX88_19400: ABC transporter ATP-binding protein [K10111; EC 7.5.2.-]
ugpC (JHX88_21590): sn-glycerol-3-phosphate ABC transporter ATP-binding protein UgpC [K10111; EC 7.5.2.-]
ugpC (JHX88_05415): sn-glycerol-3-phosphate ABC transporter ATP-binding protein UgpC [K10112; EC 7.5.2.-]
ugpC (JHX88_07375): sn-glycerol-3-phosphate ABC transporter ATP-binding protein UgpC [K10112; EC 7.5.2.-]
ugpC (JHX88_15875): sn-glycerol-3-phosphate ABC transporter ATP-binding protein UgpC [K10112; EC 7.5.2.-]
JHX88_17575: carbohydrate ABC transporter substrate-binding protein [K10117]
JHX88_17580: sugar ABC transporter permease [K10118]
JHX88_17585: carbohydrate ABC transporter permease [K10119]
JHX88_07890: sugar ABC transporter substrate-binding protein [K10227]
JHX88_07885: sugar ABC transporter permease [K10228]
JHX88_07880: carbohydrate ABC transporter permease [K10229]
JHX88_00900: carbohydrate ABC transporter substrate-binding protein [K10232]
JHX88_00905: sugar ABC transporter permease [K10233]
JHX88_00910: carbohydrate ABC transporter permease [K10234]
ugpC (JHX88_00920): sn-glycerol-3-phosphate ABC transporter ATP-binding protein UgpC [K10235]
ugpC (JHX88_17605): sn-glycerol-3-phosphate ABC transporter ATP-binding protein UgpC [K10235]
JHX88_03645: sugar-binding protein [K10546]
JHX88_03655: sugar ABC transporter permease [K10547]
JHX88_03650: sugar ABC transporter ATP-binding protein [K10548; EC 7.5.2.-]
JHX88_03410: BMP family ABC transporter substrate-binding protein [K07335]
JHX88_16420: BMP family ABC transporter substrate-binding protein [K07335]
JHX88_03420: ABC transporter permease [K23535]
JHX88_16430: ABC transporter permease [K23535]
JHX88_03415: ABC transporter permease [K23536]
JHX88_16440: ABC transporter permease [K23536]
JHX88_03425: ABC transporter ATP-binding protein [K23537]
JHX88_16425: ABC transporter ATP-binding protein [K23537]
JHX88_05430: carbohydrate ABC transporter substrate-binding protein [K17315]
JHX88_05425: sugar ABC transporter permease [K17316]
JHX88_05420: carbohydrate ABC transporter permease [K17317]
JHX88_04210: substrate-binding domain-containing protein [K10439]
JHX88_20180: ABC transporter substrate-binding protein [K10439]
JHX88_04205: ABC transporter permease [K10440]
JHX88_20185: ABC transporter permease [K10440]
JHX88_04200: sugar ABC transporter ATP-binding protein [K10441; EC 7.5.2.7]
JHX88_20190: sugar ABC transporter ATP-binding protein [K10441; EC 7.5.2.7]
rbsD (JHX88_05540): D-ribose pyranase [K06726; EC 5.4.99.62]
JHX88_03680: ABC transporter substrate-binding protein [K23508]
JHX88_03690: ABC transporter permease [K23509]
yjfF (JHX88_03695): sugar ABC transporter permease YjfF [K23509]
JHX88_03685: sugar ABC transporter ATP-binding protein [K10820; EC 7.5.2.9]
JHX88_04985: sugar ABC transporter substrate-binding protein [K10543]
JHX88_04995: sugar ABC transporter permease [K10544]
JHX88_04990: sugar ABC transporter ATP-binding protein [K10545; EC 7.5.2.10]
JHX88_00610: sugar ABC transporter substrate-binding protein [K10552]
JHX88_00615: ABC transporter permease [K10553]
JHX88_00620: sugar ABC transporter ATP-binding protein [K10554]
rhaS (JHX88_15825): rhamnose ABC transporter substrate-binding protein [K10559]
JHX88_15835: ABC transporter permease [K10560]
JHX88_15840: ABC transporter permease [K10561]
JHX88_15830: sugar ABC transporter ATP-binding protein [K10562; EC 7.5.2.-]
JHX88_15340: D-ribose ABC transporter substrate-binding protein [K17202]
JHX88_17180: D-ribose ABC transporter substrate-binding protein [K17202]
JHX88_15325: ABC transporter permease [K17203]
JHX88_17185: ABC transporter permease [K17203]
JHX88_15330: sugar ABC transporter ATP-binding protein [K17204]
JHX88_17190: sugar ABC transporter ATP-binding protein [K17204]
JHX88_11035: sugar ABC transporter substrate-binding protein [K17213]
JHX88_11050: sugar ABC transporter substrate-binding protein [K17213]
JHX88_11045: ABC transporter permease [K17214]
JHX88_11040: sugar ABC transporter ATP-binding protein [K17215]
JHX88_00770: carbohydrate ABC transporter substrate-binding protein [K17321]
JHX88_00755: sugar ABC transporter permease [K17322]
JHX88_00760: carbohydrate ABC transporter permease [K17323]
JHX88_00745: ABC transporter ATP-binding protein [K17324]
JHX88_00750: ABC transporter ATP-binding protein [K17325]
ugpB (JHX88_02830): sn-glycerol-3-phosphate ABC transporter substrate-binding protein UgpB [K05813]
ugpA (JHX88_02825): sn-glycerol-3-phosphate ABC transporter permease UgpA [K05814]
ugpE (JHX88_02820): sn-glycerol-3-phosphate ABC transporter permease UgpE [K05815]
JHX88_02815: sn-glycerol-3-phosphate import ATP-binding protein UgpC [K05816; EC 7.6.2.10]
JHX88_08930: PstS family phosphate ABC transporter substrate-binding protein [K02040]
JHX88_08975: substrate-binding domain-containing protein [K02040]
JHX88_15085: substrate-binding domain-containing protein [K02040]
pstC (JHX88_08980): phosphate ABC transporter permease subunit PstC [K02037]
pstC (JHX88_15080): phosphate ABC transporter permease subunit PstC [K02037]
pstA (JHX88_08985): phosphate ABC transporter permease PstA [K02038]
pstA (JHX88_15075): phosphate ABC transporter permease PstA [K02038]
JHX88_08990: phosphate ABC transporter ATP-binding protein [K02036; EC 7.3.2.1]
JHX88_15070: phosphate ABC transporter ATP-binding protein [K02036; EC 7.3.2.1]
phnD (JHX88_02170): phosphonate ABC transporter substrate-binding protein [K02044]
phnD (JHX88_09060): phosphate/phosphite/phosphonate ABC transporter substrate-binding protein [K02044]
phnD (JHX88_17085): phosphate/phosphite/phosphonate ABC transporter substrate-binding protein [K02044]
phnE (JHX88_02175): phosphonate ABC transporter, permease protein PhnE [K02042]
phnE (JHX88_02180): phosphonate ABC transporter, permease protein PhnE [K02042]
phnE (JHX88_09045): phosphonate ABC transporter, permease protein PhnE [K02042]
phnE (JHX88_09050): phosphonate ABC transporter, permease protein PhnE [K02042]
phnE (JHX88_17070): phosphonate ABC transporter, permease protein PhnE [K02042]
phnE (JHX88_17075): phosphonate ABC transporter, permease protein PhnE [K02042]
phnC (JHX88_02165): phosphonate ABC transporter ATP-binding protein [K02041; EC 7.3.2.2]
phnC (JHX88_09055): phosphonate ABC transporter ATP-binding protein [K02041; EC 7.3.2.2]
phnC (JHX88_17080): phosphonate ABC transporter ATP-binding protein [K02041; EC 7.3.2.2]
JHX88_15090: transporter substrate-binding domain-containing protein [K10036]
JHX88_15095: amino acid ABC transporter permease [K10037]
JHX88_15100: amino acid ABC transporter ATP-binding protein [K10038; EC 7.4.2.1]
JHX88_10440: transporter substrate-binding domain-containing protein [K09969]
JHX88_10830: amino acid ABC transporter substrate-binding protein [K09969]
JHX88_15400: amino acid ABC transporter substrate-binding protein [K09969]
JHX88_10445: ABC transporter permease subunit [K09970]
JHX88_10825: ABC transporter permease subunit [K09970]
JHX88_15395: ABC transporter permease subunit [K09970]
JHX88_10450: amino acid ABC transporter permease [K09971]
JHX88_10820: amino acid ABC transporter permease [K09971]
JHX88_15390: amino acid ABC transporter permease [K09971]
JHX88_10455: amino acid ABC transporter ATP-binding protein [K09972; EC 7.4.2.1]
JHX88_10815: amino acid ABC transporter ATP-binding protein [K09972; EC 7.4.2.1]
JHX88_15385: amino acid ABC transporter ATP-binding protein [K09972; EC 7.4.2.1]
JHX88_02050: amino acid ABC transporter substrate-binding protein [K16961]
JHX88_02045: amino acid ABC transporter permease [K16962]
JHX88_02040: amino acid ABC transporter ATP-binding protein [K16963]
JHX88_10055: ABC transporter substrate-binding protein [K01999]
JHX88_13745: ABC transporter substrate-binding protein [K01999]
JHX88_18955: ABC transporter substrate-binding protein [K01999]
JHX88_20410: ABC transporter substrate-binding protein [K01999]
JHX88_10050: branched-chain amino acid ABC transporter permease [K01997]
JHX88_13760: branched-chain amino acid ABC transporter permease [K01997]
JHX88_18965: branched-chain amino acid ABC transporter permease [K01997]
JHX88_10045: branched-chain amino acid ABC transporter permease [K01998]
JHX88_13765: branched-chain amino acid ABC transporter permease [K01998]
JHX88_18960: branched-chain amino acid ABC transporter permease [K01998]
JHX88_10040: ABC transporter ATP-binding protein [K01995]
JHX88_13750: ABC transporter ATP-binding protein [K01995]
JHX88_18970: ABC transporter ATP-binding protein [K01995]
JHX88_10035: ABC transporter ATP-binding protein [K01996]
JHX88_13755: ABC transporter ATP-binding protein [K01996]
JHX88_18950: ABC transporter ATP-binding protein [K01996]
JHX88_04870: peptide ABC transporter substrate-binding protein [K15580]
oppB (JHX88_04865): oligopeptide ABC transporter permease OppB [K15581]
JHX88_04860: ABC transporter permease subunit [K15582]
JHX88_03200: ABC transporter ATP-binding protein [K15583]
oppD (JHX88_04855): oligopeptide ABC transporter ATP-binding protein OppD [K15583]
JHX88_04850: ATP-binding cassette domain-containing protein [K10823]
JHX88_11515: ABC transporter substrate-binding protein [K12368]
JHX88_16900: ABC transporter substrate-binding protein [K12368]
JHX88_16910: ABC transporter permease subunit [K12369]
JHX88_16915: ABC transporter permease subunit [K12370]
JHX88_16920: ABC transporter ATP-binding protein [K12371]
JHX88_16925: dipeptide ABC transporter ATP-binding protein [K12372]
JHX88_00575: glutathione ABC transporter substrate-binding protein [K13889]
gsiC (JHX88_00570): glutathione ABC transporter permease GsiC [K13890]
JHX88_00565: ABC transporter permease subunit [K13891]
JHX88_00580: dipeptide ABC transporter ATP-binding protein [K13892]
JHX88_05115: ABC transporter substrate-binding protein [K13893]
